Methane metabolism - Agrobacterium arsenijevicii
KEGG pathway aars00680
Organism: Agrobacterium arsenijevicii (Prokaryotes > Bacteria > Alphaproteobacteria > Agrobacterium)
The steps and any description are KEGG's general ones. This genome's genes are matched to them by orthology.
Only part of this genome's gene assignments is listed here.
Class: Metabolism > Energy metabolism

Reactions
- Acetate <=> Acetyl-CoA. ATP + Acetate + CoA <=> AMP + Diphosphate + Acetyl-CoA (R00235, EC 6.2.1.1). Catalysed by acetyl-CoA synthetase: acs (AB1J11_012135).
- O-Phospho-L-serine => L-Serine. O-Phospho-L-serine + H2O <=> L-Serine + Orthophosphate (R00582, EC 3.1.3.3). Catalysed by phosphoserine phosphatase: serB (AB1J11_008530).
- Formaldehyde => Formate. Formaldehyde + NAD+ + H2O <=> Formate + NADH + H+ (R00604, EC 1.2.1.46). Catalysed by glutathione-independent formaldehyde dehydrogenase: fdhA (AB1J11_006355).
- Methylamine => N-Methyl-L-glutamate. Methylamine + L-Glutamate <=> Ammonia + N-Methyl-L-glutamate (R01586, EC 2.1.1.21). Catalysed by methylamine---glutamate N-methyltransferase subunit B: AB1J11_014510.
